Peptidoglycan biosynthesis in Halalkalibacter nanhaiisediminis

Class: Cell wall biogenesis. Proteins placed by automatic annotation (unreviewed entries).

Member: D-alanine--D-alanine ligase (EC 6.3.2.4). Genes: ddl (IQ10_02823, A0A562QCW9)
  2 D-alanine + ATP = D-alanyl-D-alanine + ADP + phosphate + H(+) [RHEA:11224]
Member: UDP-N-acetylmuramate dehydrogenase (EC 1.3.1.98). Genes: murB (IQ10_02332, A0A562QGH9)
  UDP-N-acetyl-alpha-D-muramate + NADP(+) = UDP-N-acetyl-3-O-(1-carboxyvinyl)-alpha-D-glucosamine + NADPH + H(+) [RHEA:12248]
Member: glutamate racemase (EC 5.1.1.3). Genes: murI (IQ10_01746, A0A562QLW7)
  L-glutamate = D-glutamate [RHEA:12813]
Member: UDP-N-acetylmuramoyl-L-alanine--D-glutamate ligase (EC 6.3.2.9). Genes: murD (IQ10_02335, A0A562QI96)
  UDP-N-acetyl-alpha-D-muramoyl-L-alanine + D-glutamate + ATP = UDP-N-acetyl-alpha-D-muramoyl-L-alanyl-D-glutamate + ADP + phosphate + H(+) [RHEA:16429]
Member: UDP-N-acetylglucosamine 1-carboxyvinyltransferase (EC 2.5.1.7). Genes: murA (IQ10_00185, A0A562QSP8), murA (IQ10_00219, A0A562QSP9)
  phosphoenolpyruvate + UDP-N-acetyl-alpha-D-glucosamine = UDP-N-acetyl-3-O-(1-carboxyvinyl)-alpha-D-glucosamine + phosphate [RHEA:18681]
Member: UDP-N-acetylmuramate--L-alanine ligase (EC 6.3.2.8). Genes: murC (IQ10_01623, A0A562QJM0)
  UDP-N-acetyl-alpha-D-muramate + L-alanine + ATP = UDP-N-acetyl-alpha-D-muramoyl-L-alanine + ADP + phosphate + H(+) [RHEA:23372]
Member: UDP-N-acetylmuramoyl-L-alanyl-D-glutamate--2,6-diaminopimelate ligase (EC 6.3.2.13). Genes: murE (IQ10_02338, A0A562QGB8)
  UDP-N-acetyl-alpha-D-muramoyl-L-alanyl-D-glutamate + meso-2,6-diaminopimelate + ATP = UDP-N-acetyl-alpha-D-muramoyl-L-alanyl-gamma-D-glutamyl-meso-2,6-diaminopimelate + ADP + phosphate + H(+) [RHEA:23676]
Member: UDP-N-acetylmuramoyl-tripeptide--D-alanyl-D-alanine ligase (EC 6.3.2.10). Genes: murF (IQ10_02337, A0A562QGA8)
  D-alanyl-D-alanine + UDP-N-acetyl-alpha-D-muramoyl-L-alanyl-gamma-D-glutamyl-meso-2,6-diaminopimelate + ATP = UDP-N-acetyl-alpha-D-muramoyl-L-alanyl-gamma-D-glutamyl-meso-2,6-diaminopimeloyl-D-alanyl-D-alanine + ADP + phosphate + H(+) [RHEA:28374]
Member: phospho-N-acetylmuramoyl-pentapeptide-transferase (EC 2.7.8.13). Genes: mraY (IQ10_02336, A0A562QG92)
  UDP-N-acetyl-alpha-D-muramoyl-L-alanyl-gamma-D-glutamyl-meso-2,6-diaminopimeloyl-D-alanyl-D-alanine + di-trans,octa-cis-undecaprenyl phosphate = di-trans,octa-cis-undecaprenyl diphospho-N-acetyl-alpha-D-muramoyl-L-alanyl-D-glutamyl-meso-2,6-diaminopimeloyl-D-alanyl-D-alanine + UMP [RHEA:28386]
Member: undecaprenyldiphospho-muramoylpentapeptide beta-N-acetylglucosaminyltransferase (EC 2.4.1.227). Genes: murG (IQ10_02333, A0A562QGA4)
  di-trans,octa-cis-undecaprenyl diphospho-N-acetyl-alpha-D-muramoyl-L-alanyl-D-glutamyl-meso-2,6-diaminopimeloyl-D-alanyl-D-alanine + UDP-N-acetyl-alpha-D-glucosamine = di-trans,octa-cis-undecaprenyl diphospho-[N-acetyl-alpha-D-glucosaminyl-(1->4)]-N-acetyl-alpha-D-muramoyl-L-alanyl-D-glutamyl-meso-2,6-diaminopimeloyl-D-alanyl-D-alanine + UDP + H(+) [RHEA:31227]
Other members. Genes: IQ10_03627 (A0A562Q7Y5), IQ10_02340 (A0A562QGB6), IQ10_02339 (A0A562QHW4), IQ10_01123 (A0A562QM71), IQ10_01198 (A0A562QMA4), IQ10_01337 (A0A562QPL9), IQ10_00876 (A0A562QR05), IQ10_00261 (A0A562QSV5), murJ (IQ10_00304, A0A562QSY2)
